Glutathione biosynthesis in Hydrogenophaga pseudoflava

Class: Sulfur metabolism. Proteins placed by automatic annotation (unreviewed entries).

Sub-pathway: glutathione from L-cysteine and L-glutamate
Step 1 of 2: glutamate--cysteine ligase (EC 6.3.2.2). Genes: gshA (HPF_08515, A0A4P6WZB4)
  L-cysteine + L-glutamate + ATP = gamma-L-glutamyl-L-cysteine + ADP + phosphate + H(+) [RHEA:13285]
Step 2 of 2: glutathione synthase (EC 6.3.2.3). Genes: gshB (HPF_21880, A0A4P6X929)
  gamma-L-glutamyl-L-cysteine + glycine + ATP = glutathione + ADP + phosphate + H(+) [RHEA:13557]
